Pathway: Wnt signaling pathway - Halyomorpha halys (brown marmorated stink bug)
KEGG pathway hhal04310
Organism: Halyomorpha halys (brown marmorated stink bug) (Eukaryotes > Animals > Insects > other Insecta)
The steps and any description are KEGG's general ones. This genome's genes are matched to them by orthology.
Class: Environmental Information Processing > Signal transduction

[Interactions and regulation (reference wiring, genes placed by orthology)]
  por activates Wnt10 group (Wnt10, wg, 106681416 [WNT4], 106679862 [WNT5], 106681639 [WNT7], 106689902 [WNT8]).
  Wnt10 group activates fz/106690080 [FZD5_8]/106677878 [FZD9_10] and arr.
  arr binds fz/106690080 [FZD5_8]/106677878 [FZD9_10].
  fz/106690080 [FZD5_8]/106677878 [FZD9_10] acts indirectly on dsh.
  dsh inhibits sgg/106688199 [GSK3B].
  dsh binds CkIIbeta/106685028 [CSNK2A].
  sgg/106688199 [GSK3B] inhibits 106684890 [CTNNB1] by phosphorylation.
  106684890 [CTNNB1] activates pan.
  pan induces expression of Jra/106691817 [JUN], kay and 106691080 [CCND3].
  Notum inhibits Wnt10 group.
  Axn binds 106679931 [CSNK1E], dsh, sgg/106688199 [GSK3B], 106685549 [APC] and 106684890 [CTNNB1].
  106685549 [APC] binds 106684890 [CTNNB1] and dsh.
  Pka-C1 group (Pka-C1, 106682178 [PKA], 106683818 [PKA], 106687088 [PKA], 106687089 [PKA], 106688150 [PKA], 112209999 [PKA]) binds Psn.
  Pka-C1 group inhibits sgg/106688199 [GSK3B].
  Pka-C1 group phosphorylates 106684890 [CTNNB1].
  Psn activates 106684890 [CTNNB1].
  106678919 [LZTS2] inhibits 106684890 [CTNNB1].
  106679784 [MAP3K7] phosphorylates nmo.
  nmo inhibits pan by phosphorylation.
  Sirt1 inhibits 106684890 [CTNNB1].
  pont binds pan and 106684890 [CTNNB1].
  nej binds pan.
  106680160 [WIF1] inhibits Wnt10 group.
  106689292 [APCDD1] inhibits Wnt10 group and arr.
  106685549 [APC] binds SkpA.
  SkpA binds ebi.
  ebi binds 106685549 [APC].
  ebi ubiquitinates 106684890 [CTNNB1].
  106678660 [SIAH1]/106680443 [SIAH1] binds 106689322 [CACYBP] and 106684890 [CTNNB1].
  106689322 [CACYBP] binds SkpA.
  SkpA binds Cul1.
  Cul1 binds Roc1a.
  CtBP inhibits pan.
  gro/106684956 [GRO] inhibits pan.
  p120ctn inhibits pan.
  DAAM binds dsh.
  dsh acts indirectly on RhoL/Mtl/106684616 [RAC1].
  dsh binds Vang and 106678682 [PRICKLE].
  106678682 [PRICKLE] binds Vang.
  RhoL/Mtl/106684616 [RAC1] activates bsk/106685068 [JNK].
  fz/106690080 [FZD5_8]/106677878 [FZD9_10] binds 106692769 [GPC4] and dnt.
  106679862 [WNT5] activates fz/106690080 [FZD5_8]/106677878 [FZD9_10].
  fz/106690080 [FZD5_8]/106677878 [FZD9_10] acts indirectly on Plc21C/norpA.
  Plc21C/norpA is linked to CaMKII, 106683726 [PPP3C]/106681921 [PPP3R] and Pkc53E via Calcium cation.

[Genes]
  por (106678206): O-palmitoleoyl transferase [K00181; EC 2.3.1.250]
  106681416: wingless-type MMTV integration site family, member 4 [K00408]
  106679862: wingless-type MMTV integration site family, member 5 [K00444]
  106681639: wingless-type MMTV integration site family, member 7 [K00572]
  106689902: wingless-type MMTV integration site family, member 8 [K00714]
  Wnt10 (106684252): wingless-type MMTV integration site family, member 10 [K01357]
  106680160: WNT inhibitory factor 1 [K01691]
  106685549: adenomatosis polyposis coli protein [K02085]
  106684890: armadillo segment polarity protein isoform X1 [K02105]
  Axn (106686784): axin 1 [K02157]
  dsh (106683196): segment polarity protein dishevelled [K02353]
  106690080: frizzled 5/8 [K02375]
  fz (106688402): frizzled 1/7 [K02432]
  Pkc53E (106689197): classical protein kinase C alpha type [K02677; EC 2.7.11.13]
  106677878: frizzled 9/10 [K02842]
  arr (106682136): low density lipoprotein receptor-related protein 5/6 [K03068]
  sgg (106681917): glycogen synthase kinase 3 beta [K03083; EC 2.7.11.26]
  106688199: glycogen synthase kinase 3 beta [K03083; EC 2.7.11.26]
  SkpA (106683441): S-phase kinase-associated protein 1 [K03094]
  106685028: casein kinase II subunit alpha [K03097; EC 2.7.11.1]
  CkIIbeta (106677314): casein kinase II subunit beta [K03115]
  wg (106684260): wingless-type MMTV integration site family, member 1 [K03209]
  Cul1 (106687639): cullin 1 [K03347]
  Roc1a (106682125): RING-box protein 1A [K03868; EC 2.3.2.32]
  Pka-C1 (106678700): cAMP-dependent protein kinase catalytic subunit [K04345; EC 2.7.11.11]
  106682178: cAMP-dependent protein kinase catalytic subunit alpha-like [K04345; EC 2.7.11.11]
  106683818: cAMP-dependent protein kinase catalytic subunit alpha [K04345; EC 2.7.11.11]
  106687088: cAMP-dependent protein kinase catalytic subunit beta [K04345; EC 2.7.11.11]
  106687089: cAMP-dependent protein kinase catalytic subunit-like [K04345; EC 2.7.11.11]
  106688150: cAMP-dependent protein kinase catalytic subunit [K04345; EC 2.7.11.11]
  112209999: cAMP-dependent protein kinase catalytic subunit alpha-like [K04345; EC 2.7.11.11]
  106683726: serine/threonine-protein phosphatase 2B catalytic subunit [K04348; EC 3.1.3.16]
  RhoL (106682867): Ras-related C3 botulinum toxin substrate 1 [K04392]
  Mtl (106683562): Ras-related C3 botulinum toxin substrate 1 [K04392]
  106684616: Ras-related C3 botulinum toxin substrate 1 [K04392]
  106679784: mitogen-activated protein kinase kinase kinase 7 [K04427; EC 2.7.11.25]
  bsk (106685067): stress-activated protein kinase JNK [K04440; EC 2.7.11.24]
  106685068: mitogen-activated protein kinase 9-like [K04440; EC 2.7.11.24]
  Jra (106689606): transcription factor AP-1 [K04448]
  106691817: transcription factor AP-1 [K04448]
  nmo (106677409): nemo like kinase [K04468; EC 2.7.11.24]
  pan (106686555): transcription factor 7-like 2 [K04491]
  CtBP (106686043): C-terminal binding protein [K04496; EC 1.1.1.428]
  gro (106680422): groucho [K04497]
  106684956: groucho [K04497]
  nej (106683521): E1A/CREB-binding protein [K04498; EC 2.3.1.48]
  pont (106683258): RuvB-like protein 1 [K04499; EC 5.6.2.4]
  kay (106688534): fos-like antigen 1 [K04502]
  Psn (106684899): presenilin 1 [K04505; EC 3.4.23.-]
  106678660: E3 ubiquitin-protein ligase SIAH1A [K04506; EC 2.3.2.27]
  106680443: E3 ubiquitin-protein ligase sina-like isoform X1 [K04506; EC 2.3.2.27]
  106689322: calcyclin binding protein [K04507]
  ebi (106681429): transducin (beta)-like 1 [K04508]
  Vang (106684508): vang-like [K04510]
  106678682: prickle [K04511]
  DAAM (106685267): dishevelled associated activator of morphogenesis [K04512]
  CaMKII (106686506): calcium/calmodulin-dependent protein kinase (CaM kinase) II [K04515; EC 2.7.11.17]
  stan (106681651): cadherin EGF LAG seven-pass G-type receptor 1 [K04600]
  dnt (106688884): RYK receptor-like tyrosine kinase [K05128; EC 2.7.10.1]
  Plc21C (106680357): phosphatidylinositol phospholipase C, beta [K05858; EC 3.1.4.11]
  norpA (106688812): phosphatidylinositol phospholipase C, beta [K05858; EC 3.1.4.11]
  106681921: serine/threonine-protein phosphatase 2B regulatory subunit [K06268]
  106692769: glypican-6 [K08110]
  rk (106690515): leucine-rich repeat-containing G protein-coupled receptor 6 [K08399]
  106679931: casein kinase 1, epsilon [K08960; EC 2.7.11.1]
  106691080: G1/S-specific cyclin-D3 [K10152]
  Sirt1 (106685770): NAD-dependent protein deacetylase sirtuin 1 [K11411; EC 2.3.1.286]
  Notum (106678491): O-palmitoleoyl-L-serine hydrolase [K19882; EC 3.1.1.98]
  dgo (106677491): ankyrin repeat domain-containing protein 6 [K21435]
  p120ctn (106690956): catenin delta-2 [K23491]
  Smox (106681666): mothers against decapentaplegic homolog 3 [K23605]
  106689292: protein APCDD1 [K25812]
  106678919: leucine zipper putative tumor suppressor 2 [K26471]
